A KEGG organism pathway
Organism: Clostridium argentinense (Prokaryotes > Bacteria > Clostridia > Clostridium)
The steps and any description are KEGG's general ones. This genome's genes are matched to them by orthology.

## Genes
- RSJ17_21065: undecaprenyl-phosphate alpha-N-acetylglucosaminyl 1-phosphate transferase [K02851; EC 2.7.8.33, 2.7.8.35]
- RSJ17_02550: transcriptional regulator [K19294]
- RSJ17_17060: membrane-bound O-acyltransferase family protein [K19294]
- RSJ17_07465: serine O-acetyltransferase [K00640; EC 2.3.1.30]

Name of this pathway: Exopolysaccharide biosynthesis - Clostridium argentinense
KEGG pathway carg00543
Class: Metabolism > Glycan biosynthesis and metabolism
